A KEGG organism pathway
Organism: Rubrobacter radiotolerans (Prokaryotes > Bacteria > Actinomycetota > Rubrobacter)
The steps and any description are KEGG's general ones. This genome's genes are matched to them by orthology.

[Reactions]
- L-Methionine => S-Adenosyl-L-methionine. Orthophosphate + Diphosphate + S-Adenosyl-L-methionine <=> ATP + L-Methionine + H2O (R00177, EC 2.5.1.6). Catalysed by S-adenosylmethionine synthetase: RradSPS_1477.
- cis-beta-D-Glucosyl-2-hydroxycinnamate => cis-2-Hydroxycinnamate. cis-beta-D-Glucosyl-2-hydroxycinnamate + H2O <=> cis-2-Hydroxycinnamate + D-Glucose (R04998, EC 3.2.1.21). Catalysed by beta-glucosidase: RradSPS_1822.
- 3-Dehydroshikimate => 3,5-Dehydroshikimate. 3-Dehydroshikimate + NADP+ <=> 3,5-Dehydroshikimate + NADPH + H+ (R12885, EC 1.1.1.25). Catalysed by shikimate dehydrogenase: RradSPS_1075.

Name of this pathway: Biosynthesis of various plant secondary metabolites - Rubrobacter radiotolerans
KEGG pathway rrd00999
Class: Metabolism > Biosynthesis of other secondary metabolites
